A KEGG organism pathway
Organism: Mucilaginibacter jinjuensis (Prokaryotes > Bacteria > Bacteroidota > Mucilaginibacter)
Genes are placed on KEGG's reference pathway by orthology. The organism may not use every step.

## Reaction sequence 1
(1) L-Glutamate => L-Glutamyl-tRNA(Glu). tRNA(Glu) + L-Glutamate + ATP <=> L-Glutamyl-tRNA(Glu) + Diphosphate + AMP (R05578, EC 6.1.1.17). Catalysed by glutamyl-tRNA synthetase: gltX (PQO05_25615).
(2) L-Glutamyl-tRNA(Glu) => (S)-4-Amino-5-oxopentanoate. L-Glutamyl-tRNA(Glu) + NADPH + H+ <=> (S)-4-Amino-5-oxopentanoate + tRNA(Glu) + NADP+ (R04109, EC 1.2.1.70). Catalysed by glutamyl-tRNA reductase: hemA (PQO05_21665).
(3) (S)-4-Amino-5-oxopentanoate => 5-Aminolevulinate. 5-Aminolevulinate <=> (S)-4-Amino-5-oxopentanoate (R02272, EC 5.4.3.8). Catalysed by glutamate-1-semialdehyde 2,1-aminomutase: PQO05_17995, hemL (PQO05_21650).
(4) 5-Aminolevulinate => Porphobilinogen. 2 5-Aminolevulinate <=> Porphobilinogen + 2 H2O (R00036, EC 4.2.1.24). Catalysed by porphobilinogen synthase: hemB (PQO05_21655).
(5) Porphobilinogen => Hydroxymethylbilane. 4 Porphobilinogen + H2O <=> Hydroxymethylbilane + 4 Ammonia (R00084, EC 2.5.1.61). Catalysed by hydroxymethylbilane synthase: hemC (PQO05_21660).
(6) Hydroxymethylbilane => Uroporphyrinogen III. Hydroxymethylbilane <=> Uroporphyrinogen III + H2O (R03165, EC 4.2.1.75). Catalysed by uroporphyrinogen-III synthase: PQO05_22325.
(7) Uroporphyrinogen III => Coproporphyrinogen III. Uroporphyrinogen III <=> Coproporphyrinogen III + 4 CO2 (R03197, EC 4.1.1.37). Catalysed by uroporphyrinogen decarboxylase: hemE (PQO05_21630).
(8) Coproporphyrinogen III => Protoporphyrinogen IX. Coproporphyrinogen III + Oxygen <=> Protoporphyrinogen IX + 2 CO2 + 2 H2O (R03220, EC 1.3.3.3). Catalysed by coproporphyrinogen III oxidase: hemF (PQO05_15230).
(9) Protoporphyrinogen IX => Protoporphyrin. Protoporphyrinogen IX + 3 Acceptor <=> Protoporphyrin + 3 Reduced acceptor (R12605, EC 1.3.99.-). Catalysed by protoporphyrinogen IX oxidase: PQO05_21625.
(10) Protoporphyrin => Heme. Protoporphyrin + Fe2+ <=> Heme + 2 H+ (R00310, EC 4.98.1.1). Catalysed by protoporphyrin/coproporphyrin ferrochelatase: hemH (PQO05_23400).

## Further reactions
- Uroporphyrinogen III => Precorrin 2. 2 S-Adenosyl-L-methionine + Uroporphyrinogen III <=> 2 S-Adenosyl-L-homocysteine + Precorrin 2 (R03194, EC 2.1.1.107). Catalysed by uroporphyrin-III C-methyltransferase: cobA (PQO05_11430).
- Cob(II)yrinate a,c diamide => Adenosyl cobyrinate a,c diamide. 2 ATP + 2 Cob(II)yrinate a,c diamide + [Reduced NADPH---hemoprotein reductase] <=> 2 Triphosphate + 2 Adenosyl cobyrinate a,c diamide + [Oxidized NADPH---hemoprotein reductase] (R12184, EC 2.5.1.17). Catalysed by cob(I)alamin adenosyltransferase: PQO05_19565.
- Coproporphyrin III => Fe-coproporphyrin III. Fe-coproporphyrin III + 2 H+ <=> Coproporphyrin III + Fe2+ (R11329, EC 4.99.1.9). Catalysed by protoporphyrin/coproporphyrin ferrochelatase: hemH.
- Cob(I)yrinate a,c diamide => Adenosyl cobyrinate a,c diamide. Cob(I)yrinate a,c diamide + ATP <=> Adenosyl cobyrinate a,c diamide + Triphosphate (R05220, EC 2.5.1.17). Catalysed by cob(I)alamin adenosyltransferase: PQO05_19565.
- Uroporphyrinogen I => Coproporphyrinogen I. Uroporphyrinogen I <=> Coproporphyrinogen I + 4 CO2 (R04972, EC 4.1.1.37). Catalysed by uroporphyrinogen decarboxylase: hemE.
- Protoporphyrin => Magnesium protoporphyrin. ATP + Protoporphyrin + Magnesium cation + H2O <=> ADP + Orthophosphate + Magnesium protoporphyrin + 2 H+ (R03877, EC 6.6.1.1). Catalysed by magnesium chelatase subunit I: PQO05_22400.
- Heme => Heme O. Heme + H2O + trans,trans-Farnesyl diphosphate <=> Heme O + Diphosphate (R07411, EC 2.5.1.141). Catalysed by heme o synthase: cyoE (PQO05_03070).
- Cob(I)alamin => Cobamide coenzyme. ATP + Cob(I)alamin <=> Triphosphate + Cobamide coenzyme (R01492, EC 2.5.1.17). Catalysed by cob(I)alamin adenosyltransferase: PQO05_19565.
- Cobinamide => Adenosyl cobinamide. ATP + Cobinamide <=> Triphosphate + Adenosyl cobinamide (R07268, EC 2.5.1.17). Catalysed by cob(I)alamin adenosyltransferase: PQO05_19565.

This pathway is Porphyrin metabolism - Mucilaginibacter jinjuensis.
KEGG pathway mjj00860
Class: Metabolism > Metabolism of cofactors and vitamins

## Modules complete in this genome
- Heme biosynthesis, plants and bacteria, glutamate => heme (M00121)
